L-proline degradation into L-glutamate in Mucilaginibacter terrigena

Class: Amino-acid degradation. Proteins placed by automatic annotation (unreviewed entries).

Sub-pathway: L-glutamate from L-proline
Step 2 of 2: L-glutamate gamma-semialdehyde dehydrogenase (EC 1.2.1.88). Genes: pruA (EWM62_10985, A0A4Q5LKE8)
  L-glutamate 5-semialdehyde + NAD(+) + H2O = L-glutamate + NADH + 2 H(+) [RHEA:30235]
